Organism: Thiopseudomonas denitrificans. Proteins placed by automatic annotation (unreviewed entries).

Sub-pathway: (S)-tetrahydrodipicolinate from L-aspartate
Step 1 of 4: aspartate kinase (EC 2.7.2.4). Genes: DFQ45_102217 (A0A4R6U419)
  L-aspartate + ATP = 4-phospho-L-aspartate + ADP [RHEA:23776]
Step 2 of 4: aspartate-semialdehyde dehydrogenase (EC 1.2.1.11). Genes: DFQ45_101275 (A0A4R6U1E8)
  L-aspartate 4-semialdehyde + phosphate + NADP(+) = 4-phospho-L-aspartate + NADPH + H(+) [RHEA:24284]
Step 3 of 4: 4-hydroxy-tetrahydrodipicolinate synthase (EC 4.3.3.7). Genes: dapA (DFQ45_104144, A0A4R6U2A7)
  L-aspartate 4-semialdehyde + pyruvate = (2S,4S)-4-hydroxy-2,3,4,5-tetrahydrodipicolinate + H2O + H(+) [RHEA:34171]
Step 4 of 4: 4-hydroxy-tetrahydrodipicolinate reductase (EC 1.17.1.8). Genes: dapB (DFQ45_11467, A0A4R6TRK2)
  (S)-2,3,4,5-tetrahydrodipicolinate + NADP(+) + H2O = (2S,4S)-4-hydroxy-2,3,4,5-tetrahydrodipicolinate + NADPH + H(+) [RHEA:35331]
  (S)-2,3,4,5-tetrahydrodipicolinate + NAD(+) + H2O = (2S,4S)-4-hydroxy-2,3,4,5-tetrahydrodipicolinate + NADH + H(+) [RHEA:35323]

Sub-pathway: DL-2,6-diaminopimelate from (S)-tetrahydrodipicolinate
Step 1 of 1: diaminopimelate dehydrogenase (EC 1.4.1.16). Genes: DFQ45_11560 (A0A4R6TSM4)
  meso-2,6-diaminopimelate + NADP(+) + H2O = (S)-2-amino-6-oxoheptanedioate + NH4(+) + NADPH + H(+) [RHEA:13561]

Sub-pathway: L-lysine from DL-2,6-diaminopimelate
Step 1 of 1: diaminopimelate decarboxylase (EC 4.1.1.20). Genes: lysA (DFQ45_11097, A0A4R6TW03)
  meso-2,6-diaminopimelate + H(+) = L-lysine + CO2 [RHEA:15101]

Pathway: L-lysine biosynthesis via DAP pathway (amino-acid biosynthesis) in Thiopseudomonas denitrificans.
